Pathway: Pinene, camphor and geraniol degradation - Methylobacterium nodulans
KEGG pathway mno00907
Organism: Methylobacterium nodulans (Prokaryotes > Bacteria > Alphaproteobacteria > Methylobacterium)
The steps and any description are KEGG's general ones. This genome's genes are matched to them by orthology.
Class: Metabolism > Metabolism of terpenoids and polyketides

[Reactions]
3-Hydroxy-3-(4-methylpent-3-en-1-yl)glutaryl-CoA => 7-Methyl-3-oxo-6-octenoyl-CoA. 3-Hydroxy-3-(4-methylpent-3-en-1-yl)glutaryl-CoA <=> 7-Methyl-3-oxo-6-octenoyl-CoA + Acetate (R08090, EC 4.1.3.4). Catalysed by hydroxymethylglutaryl-CoA lyase: Mnod_4905, Mnod_2776.
(2E)-5-Methylhexa-2,4-dienoyl-CoA => 3-Hydroxy-5-methylhex-4-enoyl-CoA. (2E)-5-Methylhexa-2,4-dienoyl-CoA + H2O <=> 3-Hydroxy-5-methylhex-4-enoyl-CoA (R08093, EC 4.2.1.17). Catalysed by enoyl-CoA hydratase: Mnod_0153; 3-hydroxyacyl-CoA dehydrogenase / enoyl-CoA hydratase / 3-hydroxybutyryl-CoA epimerase: Mnod_5242.
3-Hydroxy-5-methylhex-4-enoyl-CoA => 5-Methyl-3-oxo-4-hexenoyl-CoA. 3-Hydroxy-5-methylhex-4-enoyl-CoA + NAD+ <=> 5-Methyl-3-oxo-4-hexenoyl-CoA + NADH + H+ (R08094, EC 1.1.1.35). Catalysed by 3-hydroxyacyl-CoA dehydrogenase / enoyl-CoA hydratase / 3-hydroxybutyryl-CoA epimerase: Mnod_5242.
cis-2-Methyl-5-isopropylhexa-2,5-dienoyl-CoA => 3-Hydroxy-2,6-dimethyl-5-methylene-heptanoyl-CoA. cis-2-Methyl-5-isopropylhexa-2,5-dienoyl-CoA + H2O <=> 3-Hydroxy-2,6-dimethyl-5-methylene-heptanoyl-CoA (R06411, EC 4.2.1.17). Catalysed by enoyl-CoA hydratase: Mnod_0153; 3-hydroxyacyl-CoA dehydrogenase / enoyl-CoA hydratase / 3-hydroxybutyryl-CoA epimerase: Mnod_5242.
trans-2-Methyl-5-isopropylhexa-2,5-dienoyl-CoA => 3-Hydroxy-2,6-dimethyl-5-methylene-heptanoyl-CoA. trans-2-Methyl-5-isopropylhexa-2,5-dienoyl-CoA + H2O <=> 3-Hydroxy-2,6-dimethyl-5-methylene-heptanoyl-CoA (R06412, EC 4.2.1.17). Catalysed by enoyl-CoA hydratase: Mnod_0153; 3-hydroxyacyl-CoA dehydrogenase / enoyl-CoA hydratase / 3-hydroxybutyryl-CoA epimerase: Mnod_5242.
Links (R)-(+)-Citronellal and Citronellate. (R)-(+)-Citronellal + NAD+ + H2O <=> Citronellate + NADH + H+ (R08087, EC 1.2.1.-). Catalysed by citronellol/citronellal dehydrogenase: Mnod_2838.
Links (S)-(-)-Citronellal and Citronellate. (S)-(-)-Citronellal + NAD+ + H2O <=> Citronellate + NADH + H+ (R08096, EC 1.2.1.-). Catalysed by citronellol/citronellal dehydrogenase: Mnod_2838.
Links beta-Citronellol and (R)-(+)-Citronellal. beta-Citronellol + NAD+ <=> (R)-(+)-Citronellal + NADH + H+ (R10125, EC 1.1.1.-). Catalysed by citronellol/citronellal dehydrogenase: Mnod_2838.
Links (-)-Citronellol and (S)-(-)-Citronellal. (-)-Citronellol + NAD+ <=> (S)-(-)-Citronellal + NADH + H+ (R10126, EC 1.1.1.-). Catalysed by citronellol/citronellal dehydrogenase: Mnod_2838.
